MapMan bin: Vesicle trafficking > endocytic trafficking > Retromer-mediated protein recycling > Retromer complex
Species: Aegilops tauschii
Database: MapMan bin assignment (PLAZA 5.0)
Identifier: 22.4.2.1
Parent bin: Vesicle trafficking > endocytic trafficking > Retromer-mediated protein recycling
Child terms with annotated genes: Vesicle trafficking > endocytic trafficking > Retromer-mediated protein recycling > Retromer complex > component VPS35 (1); Vesicle trafficking > endocytic trafficking > Retromer-mediated protein recycling > Retromer complex > component VPS29 (1); Vesicle trafficking > endocytic trafficking > Retromer-mediated protein recycling > Retromer complex > component VPS26 (1)

Vesicle trafficking > endocytic trafficking > Retromer-mediated protein recycling > Retromer complex > component VPS35 (1):
AET5Gv21036300

Vesicle trafficking > endocytic trafficking > Retromer-mediated protein recycling > Retromer complex > component VPS29 (1):
AET6Gv20499100

Vesicle trafficking > endocytic trafficking > Retromer-mediated protein recycling > Retromer complex > component VPS26 (1):
- AET4Gv20324300
